Glycerolipid metabolism in Ogataea polymorpha (part 1 of 3)
Subsystem of MERGEMODELS (hanpo-GEM), a genome-scale metabolic model of Ogataea polymorpha. It holds 327 reactions and 37 genes.

1. aldehyde dehydrogenase (2-methylbutanol, NADP), EC 1.1.1.-, 1.1.1.2
   2-methylbutanal + H+ + NADPH → 2-methylbutanol + NADP(+)  (cytoplasm)
   Genes: Hanpo2_15478 or Hanpo2_15480 or Hanpo2_16382 or Hanpo2_16921 or Hanpo2_81378 or Hanpo2_15351 or Hanpo2_15489 or Hanpo2_15624 or Hanpo2_16387 or Hanpo2_17038 or Hanpo2_81143 or Hanpo2_15478 or Hanpo2_15480 or Hanpo2_16382 or Hanpo2_16921 or Hanpo2_81378
   Note: Included by getModelFromHomology

2. aldehyde dehydrogenase (acetaldehyde, NADP), EC 1.2.1.4
   acetaldehyde + H2O + NADP(+) → acetate + 2 H+ + NADPH  (cytoplasm)
   Genes: Hanpo2_16609 or Hanpo2_16764 or Hanpo2_50694 or Hanpo2_92047 or Hanpo2_92307 or Hanpo2_94101
   Note: Included by getModelFromHomology

3. aldehyde dehydrogenase (indole-3-acetaldehyde, NADP), EC 1.2.1.4
   H2O + indol-3-ylacetaldehyde + NADP(+) → 2 H+ + indole-3-acetate + NADPH  (cytoplasm)
   Genes: Hanpo2_16609 or Hanpo2_16764 or Hanpo2_50694 or Hanpo2_92047 or Hanpo2_92307 or Hanpo2_94101
   Note: Included by getModelFromHomology

4. glycerol dehydrogenase (NADP-dependent), EC 1.1.1.156
   glycerol + NADP(+) → glycerone + H+ + NADPH  (cytoplasm)
   Genes: Hanpo2_15351 or Hanpo2_15489 or Hanpo2_16387 or Hanpo2_17038 or Hanpo2_81143 or Hanpo2_99946
   Note: Included by getModelFromHomology

5. dihydroxyacetone kinase, EC 2.7.1.28, 2.7.1.29
   ATP + glycerone → ADP + dihydroxyacetone phosphate + H+  (cytoplasm)
   Genes: Hanpo2_100799 or Hanpo2_100799 or Hanpo2_50813
   Note: Included by getModelFromHomology

6. aldehyde dehydrogenase (2-phenylethanol, NADP), EC 1.1.1.2
   H+ + NADPH + phenylacetaldehyde → 2-phenylethanol + NADP(+)  (cytoplasm)
   Genes: Hanpo2_15478 or Hanpo2_15480 or Hanpo2_16382 or Hanpo2_16921 or Hanpo2_81378 or Hanpo2_15478 or Hanpo2_15480 or Hanpo2_16382 or Hanpo2_16921 or Hanpo2_81378
   Note: Included by getModelFromHomology

7. aldehyde dehydrogenase (acetylaldehyde, NAD), EC 1.2.1.5
   acetaldehyde + H2O + NAD → acetate + 2 H+ + NADH  (mitochondrion)
   Genes: Hanpo2_16764 or Hanpo2_50694 or Hanpo2_92047 or Hanpo2_92307 or Hanpo2_94101
   Note: Included by getModelFromHomology

8. aldehyde dehydrogenase (acetylaldehyde, NADP), EC 1.2.1.5
   acetaldehyde + H2O + NADP(+) → acetate + 2 H+ + NADPH  (mitochondrion)
   Genes: Hanpo2_16609 or Hanpo2_16656 or Hanpo2_16764 or Hanpo2_50694 or Hanpo2_92047 or Hanpo2_92307 or Hanpo2_94101 or Hanpo2_16764 or Hanpo2_50694 or Hanpo2_92047 or Hanpo2_92307 or Hanpo2_94101
   Note: Included by getModelFromHomology

9. aldehyde dehydrogenase (indole-3-acetaldehyde, NAD), EC 1.2.1.5
   H2O + indol-3-ylacetaldehyde + NAD → 2 H+ + indole-3-acetate + NADH  (mitochondrion)
   Genes: Hanpo2_16764 or Hanpo2_50694 or Hanpo2_92047 or Hanpo2_92307 or Hanpo2_94101
   Note: Included by getModelFromHomology

10. aldehyde dehydrogenase (indole-3-acetaldehyde, NADP), EC 1.2.1.5
   H2O + indol-3-ylacetaldehyde + NADP(+) → 2 H+ + indole-3-acetate + NADPH  (mitochondrion)
   Genes: Hanpo2_16609 or Hanpo2_16656 or Hanpo2_16764 or Hanpo2_50694 or Hanpo2_92047 or Hanpo2_92307 or Hanpo2_94101 or Hanpo2_16764 or Hanpo2_50694 or Hanpo2_92047 or Hanpo2_92307 or Hanpo2_94101
   Note: Included by getModelFromHomology

11. aldehyde dehydrogenase (isoamyl alcohol, NADP), EC 1.1.1.2
   3-methylbutanal + H+ + NADPH → isoamylol + NADP(+)  (cytoplasm)
   Genes: Hanpo2_15478 or Hanpo2_15480 or Hanpo2_16382 or Hanpo2_16921 or Hanpo2_81378 or Hanpo2_15478 or Hanpo2_15480 or Hanpo2_16382 or Hanpo2_16921 or Hanpo2_81378
   Note: Included by getModelFromHomology

12. aldehyde dehydrogenase (isobutyl alcohol, NADP), EC 1.1.1.2
   H+ + isobutyraldehyde + NADPH → isobutanol + NADP(+)  (cytoplasm)
   Genes: Hanpo2_15478 or Hanpo2_15480 or Hanpo2_16382 or Hanpo2_16921 or Hanpo2_81378 or Hanpo2_15478 or Hanpo2_15480 or Hanpo2_16382 or Hanpo2_16921 or Hanpo2_81378
   Note: Included by getModelFromHomology

13. Aminobutyraldehyde dehydrogenase, EC 1.2.1.5
   4-aminobutanal + H2O + NAD → gamma-aminobutyrate + 2 H+ + NADH  (mitochondrion)
   Genes: Hanpo2_16764 or Hanpo2_50694 or Hanpo2_92047 or Hanpo2_92307 or Hanpo2_94101
   Note: Included by getModelFromHomology

14. glycerol-3-phosphate acyltransferase (16:0), ER membrane, EC 2.3.1.15, 2.3.1.42
   palmitoyl-CoA + glycerol 3-phosphate → coenzyme A + 1-acyl-sn-glycerol 3-phosphate (16:0)  (endoplasmic reticulum membrane)
   Genes: Hanpo2_15991 or Hanpo2_16530 or Hanpo2_15991 or Hanpo2_16530
   Note: Included by getModelFromHomology

15. 1-acyl-sn-glycerol-3-phosphate acyltransferase (1-16:0, 2-16:1), ER membrane, EC 2.3.1.23, 2.3.1.51
   palmitoleoyl-CoA(4-) + 1-acyl-sn-glycerol 3-phosphate (16:0) → coenzyme A + phosphatidate (1-16:0, 2-16:1)  (endoplasmic reticulum membrane)
   Genes: Hanpo2_16181
   Note: Included by getModelFromHomology

16. PA phosphatase (1-16:0, 2-16:1), ER membrane, EC 3.1.3.4
   H2O + phosphatidate (1-16:0, 2-16:1) → phosphate + diglyceride (1-16:0, 2-16:1)  (endoplasmic reticulum membrane)
   Genes: Hanpo2_90368
   Note: Included by getModelFromHomology

17. diacylglycerol acyltransferase (1-16:0, 2-16:1, 3-16:0), ER membrane, EC 2.3.1.20, 2.3.1.22, 2.3.1.26
   palmitoyl-CoA + diglyceride (1-16:0, 2-16:1) → coenzyme A + triglyceride (1-16:0, 2-16:1, 3-16:0)  (endoplasmic reticulum membrane)
   Genes: Hanpo2_74573 or Hanpo2_74573 or Hanpo2_16612
   Note: Included by getModelFromHomology

18. diacylglycerol acyltransferase (1-16:0, 2-16:1, 3-16:1), ER membrane, EC 2.3.1.20, 2.3.1.22, 2.3.1.26
   palmitoleoyl-CoA(4-) + diglyceride (1-16:0, 2-16:1) → coenzyme A + triglyceride (1-16:0, 2-16:1, 3-16:1)  (endoplasmic reticulum membrane)
   Genes: Hanpo2_74573 or Hanpo2_74573 or Hanpo2_16612
   Note: Included by getModelFromHomology

19. PE (1-16:0, 2-16:1) diacylglycerol (1-16:0, 2-16:1) acyltransferase, ER membrane, EC 2.3.1.158
   diglyceride (1-16:0, 2-16:1) + phosphatidylethanolamine (1-16:0, 2-16:1) ⇌ triglyceride (1-16:0, 2-16:1, 3-16:1) + 1-acylglycerophosphoethanolamine (16:0)  (endoplasmic reticulum membrane)
   Genes: Hanpo2_86309
   Note: Included by getModelFromHomology

20. PE (1-16:1, 2-16:1) diacylglycerol (1-16:0, 2-16:1) acyltransferase, ER membrane, EC 2.3.1.158
   diglyceride (1-16:0, 2-16:1) + phosphatidylethanolamine (1-16:1, 2-16:1) ⇌ triglyceride (1-16:0, 2-16:1, 3-16:1) + 1-acylglycerophosphoethanolamine (16:1)  (endoplasmic reticulum membrane)
   Genes: Hanpo2_86309
   Note: Included by getModelFromHomology

21. PE (1-18:0, 2-16:1) diacylglycerol (1-16:0, 2-16:1) acyltransferase, ER membrane, EC 2.3.1.158
   diglyceride (1-16:0, 2-16:1) + phosphatidylethanolamine (1-18:0, 2-16:1) ⇌ triglyceride (1-16:0, 2-16:1, 3-16:1) + 1-acylglycerophosphoethanolamine (18:0)  (endoplasmic reticulum membrane)
   Genes: Hanpo2_86309
   Note: Included by getModelFromHomology

22. PE (1-18:1, 2-16:1) diacylglycerol (1-16:0, 2-16:1) acyltransferase, ER membrane, EC 2.3.1.158
   diglyceride (1-16:0, 2-16:1) + phosphatidylethanolamine (1-18:1, 2-16:1) ⇌ triglyceride (1-16:0, 2-16:1, 3-16:1) + 1-acylglycerophosphoethanolamine (18:1)  (endoplasmic reticulum membrane)
   Genes: Hanpo2_86309
   Note: Included by getModelFromHomology

23. PC (1-16:0, 2-16:1) diacylglycerol (1-16:0, 2-16:1) acyltransferase, ER membrane, EC 2.3.1.158
   diglyceride (1-16:0, 2-16:1) + phosphatidylcholine (1-16:0, 2-16:1) ⇌ triglyceride (1-16:0, 2-16:1, 3-16:1) + 1-acylglycerophosphocholine (16:0)  (endoplasmic reticulum membrane)
   Genes: Hanpo2_86309
   Note: Included by getModelFromHomology

24. PC (1-16:1, 2-16:1) diacylglycerol (1-16:0, 2-16:1) acyltransferase, ER membrane, EC 2.3.1.158
   diglyceride (1-16:0, 2-16:1) + phosphatidylcholine (1-16:1, 2-16:1) ⇌ triglyceride (1-16:0, 2-16:1, 3-16:1) + 1-acylglycerophosphocholine (16:1)  (endoplasmic reticulum membrane)
   Genes: Hanpo2_86309
   Note: Included by getModelFromHomology

25. PC (1-18:0, 2-16:1) diacylglycerol (1-16:0, 2-16:1) acyltransferase, ER membrane, EC 2.3.1.158
   diglyceride (1-16:0, 2-16:1) + phosphatidylcholine (1-18:0, 2-16:1) ⇌ triglyceride (1-16:0, 2-16:1, 3-16:1) + 1-acylglycerophosphocholine (18:0)  (endoplasmic reticulum membrane)
   Genes: Hanpo2_86309
   Note: Included by getModelFromHomology

26. PC (1-18:1, 2-16:1) diacylglycerol (1-16:0, 2-16:1) acyltransferase, ER membrane, EC 2.3.1.158
   diglyceride (1-16:0, 2-16:1) + phosphatidylcholine (1-18:1, 2-16:1) ⇌ triglyceride (1-16:0, 2-16:1, 3-16:1) + 1-acylglycerophosphocholine (18:1)  (endoplasmic reticulum membrane)
   Genes: Hanpo2_86309
   Note: Included by getModelFromHomology

27. PC (1-18:1, 2-18:1) diacylglycerol (1-16:0, 2-16:1) acyltransferase, ER membrane, EC 2.3.1.158
   diglyceride (1-16:0, 2-16:1) + phosphatidylcholine (1-18:1, 2-18:1) ⇌ triglyceride (1-16:0, 2-16:1, 3-18:1) + 1-acylglycerophosphocholine (18:1)  (endoplasmic reticulum membrane)
   Genes: Hanpo2_86309
   Note: Included by getModelFromHomology

28. PE (1-16:0, 2-18:1) diacylglycerol (1-16:0, 2-16:1) acyltransferase, ER membrane, EC 2.3.1.158
   diglyceride (1-16:0, 2-16:1) + phosphatidylethanolamine (1-16:0, 2-18:1) ⇌ triglyceride (1-16:0, 2-16:1, 3-18:1) + 1-acylglycerophosphoethanolamine (16:0)  (endoplasmic reticulum membrane)
   Genes: Hanpo2_86309
   Note: Included by getModelFromHomology

29. PE (1-16:1, 2-18:1) diacylglycerol (1-16:0, 2-16:1) acyltransferase, ER membrane, EC 2.3.1.158
   diglyceride (1-16:0, 2-16:1) + phosphatidylethanolamine (1-16:1, 2-18:1) ⇌ triglyceride (1-16:0, 2-16:1, 3-18:1) + 1-acylglycerophosphoethanolamine (16:1)  (endoplasmic reticulum membrane)
   Genes: Hanpo2_86309
   Note: Included by getModelFromHomology

30. PE (1-18:0, 2-18:1) diacylglycerol (1-16:0, 2-16:1) acyltransferase, ER membrane, EC 2.3.1.158
   diglyceride (1-16:0, 2-16:1) + phosphatidylethanolamine (1-18:0, 2-18:1) ⇌ triglyceride (1-16:0, 2-16:1, 3-18:1) + 1-acylglycerophosphoethanolamine (18:0)  (endoplasmic reticulum membrane)
   Genes: Hanpo2_86309
   Note: Included by getModelFromHomology

31. PE (1-18:1, 2-18:1) diacylglycerol (1-16:0, 2-16:1) acyltransferase, ER membrane, EC 2.3.1.158
   diglyceride (1-16:0, 2-16:1) + phosphatidylethanolamine (1-18:1, 2-18:1) ⇌ triglyceride (1-16:0, 2-16:1, 3-18:1) + 1-acylglycerophosphoethanolamine (18:1)  (endoplasmic reticulum membrane)
   Genes: Hanpo2_86309
   Note: Included by getModelFromHomology

32. PC (1-16:0, 2-18:1) diacylglycerol (1-16:0, 2-16:1) acyltransferase, ER membrane, EC 2.3.1.158
   diglyceride (1-16:0, 2-16:1) + phosphatidylcholine (1-16:0, 2-18:1) ⇌ triglyceride (1-16:0, 2-16:1, 3-18:1) + 1-acylglycerophosphocholine (16:0)  (endoplasmic reticulum membrane)
   Genes: Hanpo2_86309
   Note: Included by getModelFromHomology

33. PC (1-16:1, 2-18:1) diacylglycerol (1-16:0, 2-16:1) acyltransferase, ER membrane, EC 2.3.1.158
   diglyceride (1-16:0, 2-16:1) + phosphatidylcholine (1-16:1, 2-18:1) ⇌ triglyceride (1-16:0, 2-16:1, 3-18:1) + 1-acylglycerophosphocholine (16:1)  (endoplasmic reticulum membrane)
   Genes: Hanpo2_86309
   Note: Included by getModelFromHomology

34. PC (1-18:0, 2-18:1) diacylglycerol (1-16:0, 2-16:1) acyltransferase, ER membrane, EC 2.3.1.158
   diglyceride (1-16:0, 2-16:1) + phosphatidylcholine (1-18:0, 2-18:1) ⇌ triglyceride (1-16:0, 2-16:1, 3-18:1) + 1-acylglycerophosphocholine (18:0)  (endoplasmic reticulum membrane)
   Genes: Hanpo2_86309
   Note: Included by getModelFromHomology

35. PC (1-18:0, 2-16:1) diacylglycerol (1-16:1, 2-16:1) acyltransferase, ER membrane, EC 2.3.1.158
   diglyceride (1-16:1, 2-16:1) + phosphatidylcholine (1-18:0, 2-16:1) ⇌ triglyceride (1-16:1, 2-16:1, 3-16:1) + 1-acylglycerophosphocholine (18:0)  (endoplasmic reticulum membrane)
   Genes: Hanpo2_86309
   Note: Included by getModelFromHomology

36. PE (1-16:0, 2-16:1) diacylglycerol (1-16:1, 2-16:1) acyltransferase, ER membrane, EC 2.3.1.158
   diglyceride (1-16:1, 2-16:1) + phosphatidylethanolamine (1-16:0, 2-16:1) ⇌ triglyceride (1-16:1, 2-16:1, 3-16:1) + 1-acylglycerophosphoethanolamine (16:0)  (endoplasmic reticulum membrane)
   Genes: Hanpo2_86309
   Note: Included by getModelFromHomology

37. PE (1-16:1, 2-16:1) diacylglycerol (1-16:1, 2-16:1) acyltransferase, ER membrane, EC 2.3.1.158
   diglyceride (1-16:1, 2-16:1) + phosphatidylethanolamine (1-16:1, 2-16:1) ⇌ triglyceride (1-16:1, 2-16:1, 3-16:1) + 1-acylglycerophosphoethanolamine (16:1)  (endoplasmic reticulum membrane)
   Genes: Hanpo2_86309
   Note: Included by getModelFromHomology

38. PE (1-18:0, 2-16:1) diacylglycerol (1-16:1, 2-16:1) acyltransferase, ER membrane, EC 2.3.1.158
   diglyceride (1-16:1, 2-16:1) + phosphatidylethanolamine (1-18:0, 2-16:1) ⇌ triglyceride (1-16:1, 2-16:1, 3-16:1) + 1-acylglycerophosphoethanolamine (18:0)  (endoplasmic reticulum membrane)
   Genes: Hanpo2_86309
   Note: Included by getModelFromHomology

39. PE (1-18:1, 2-16:1) diacylglycerol (1-16:1, 2-16:1) acyltransferase, ER membrane, EC 2.3.1.158
   diglyceride (1-16:1, 2-16:1) + phosphatidylethanolamine (1-18:1, 2-16:1) ⇌ triglyceride (1-16:1, 2-16:1, 3-16:1) + 1-acylglycerophosphoethanolamine (18:1)  (endoplasmic reticulum membrane)
   Genes: Hanpo2_86309
   Note: Included by getModelFromHomology

40. PC (1-16:0, 2-16:1) diacylglycerol (1-16:1, 2-16:1) acyltransferase, ER membrane, EC 2.3.1.158
   diglyceride (1-16:1, 2-16:1) + phosphatidylcholine (1-16:0, 2-16:1) ⇌ triglyceride (1-16:1, 2-16:1, 3-16:1) + 1-acylglycerophosphocholine (16:0)  (endoplasmic reticulum membrane)
   Genes: Hanpo2_86309
   Note: Included by getModelFromHomology

41. PC (1-16:1, 2-16:1) diacylglycerol (1-16:1, 2-16:1) acyltransferase, ER membrane, EC 2.3.1.158
   diglyceride (1-16:1, 2-16:1) + phosphatidylcholine (1-16:1, 2-16:1) ⇌ triglyceride (1-16:1, 2-16:1, 3-16:1) + 1-acylglycerophosphocholine (16:1)  (endoplasmic reticulum membrane)
   Genes: Hanpo2_86309
   Note: Included by getModelFromHomology

42. PC (1-18:1, 2-16:1) diacylglycerol (1-16:1, 2-16:1) acyltransferase, ER membrane, EC 2.3.1.158
   diglyceride (1-16:1, 2-16:1) + phosphatidylcholine (1-18:1, 2-16:1) ⇌ triglyceride (1-16:1, 2-16:1, 3-16:1) + 1-acylglycerophosphocholine (18:1)  (endoplasmic reticulum membrane)
   Genes: Hanpo2_86309
   Note: Included by getModelFromHomology

43. PC (1-18:1, 2-18:1) diacylglycerol (1-16:1, 2-16:1) acyltransferase, ER membrane, EC 2.3.1.158
   diglyceride (1-16:1, 2-16:1) + phosphatidylcholine (1-18:1, 2-18:1) ⇌ triglyceride (1-16:1, 2-16:1, 3-18:1) + 1-acylglycerophosphocholine (18:1)  (endoplasmic reticulum membrane)
   Genes: Hanpo2_86309
   Note: Included by getModelFromHomology

44. PE (1-16:0, 2-18:1) diacylglycerol (1-16:1, 2-16:1) acyltransferase, ER membrane, EC 2.3.1.158
   diglyceride (1-16:1, 2-16:1) + phosphatidylethanolamine (1-16:0, 2-18:1) ⇌ triglyceride (1-16:1, 2-16:1, 3-18:1) + 1-acylglycerophosphoethanolamine (16:0)  (endoplasmic reticulum membrane)
   Genes: Hanpo2_86309
   Note: Included by getModelFromHomology

45. PE (1-16:1, 2-18:1) diacylglycerol (1-16:1, 2-16:1) acyltransferase, ER membrane, EC 2.3.1.158
   diglyceride (1-16:1, 2-16:1) + phosphatidylethanolamine (1-16:1, 2-18:1) ⇌ triglyceride (1-16:1, 2-16:1, 3-18:1) + 1-acylglycerophosphoethanolamine (16:1)  (endoplasmic reticulum membrane)
   Genes: Hanpo2_86309
   Note: Included by getModelFromHomology

46. PE (1-18:0, 2-18:1) diacylglycerol (1-16:1, 2-16:1) acyltransferase, ER membrane, EC 2.3.1.158
   diglyceride (1-16:1, 2-16:1) + phosphatidylethanolamine (1-18:0, 2-18:1) ⇌ triglyceride (1-16:1, 2-16:1, 3-18:1) + 1-acylglycerophosphoethanolamine (18:0)  (endoplasmic reticulum membrane)
   Genes: Hanpo2_86309
   Note: Included by getModelFromHomology

47. PE (1-18:1, 2-18:1) diacylglycerol (1-16:1, 2-16:1) acyltransferase, ER membrane, EC 2.3.1.158
   diglyceride (1-16:1, 2-16:1) + phosphatidylethanolamine (1-18:1, 2-18:1) ⇌ triglyceride (1-16:1, 2-16:1, 3-18:1) + 1-acylglycerophosphoethanolamine (18:1)  (endoplasmic reticulum membrane)
   Genes: Hanpo2_86309
   Note: Included by getModelFromHomology

48. PC (1-16:0, 2-18:1) diacylglycerol (1-16:1, 2-16:1) acyltransferase, ER membrane, EC 2.3.1.158
   diglyceride (1-16:1, 2-16:1) + phosphatidylcholine (1-16:0, 2-18:1) ⇌ triglyceride (1-16:1, 2-16:1, 3-18:1) + 1-acylglycerophosphocholine (16:0)  (endoplasmic reticulum membrane)
   Genes: Hanpo2_86309
   Note: Included by getModelFromHomology

49. PC (1-16:1, 2-18:1) diacylglycerol (1-16:1, 2-16:1) acyltransferase, ER membrane, EC 2.3.1.158
   diglyceride (1-16:1, 2-16:1) + phosphatidylcholine (1-16:1, 2-18:1) ⇌ triglyceride (1-16:1, 2-16:1, 3-18:1) + 1-acylglycerophosphocholine (16:1)  (endoplasmic reticulum membrane)
   Genes: Hanpo2_86309
   Note: Included by getModelFromHomology

50. PC (1-18:0, 2-18:1) diacylglycerol (1-16:1, 2-16:1) acyltransferase, ER membrane, EC 2.3.1.158
   diglyceride (1-16:1, 2-16:1) + phosphatidylcholine (1-18:0, 2-18:1) ⇌ triglyceride (1-16:1, 2-16:1, 3-18:1) + 1-acylglycerophosphocholine (18:0)  (endoplasmic reticulum membrane)
   Genes: Hanpo2_86309
   Note: Included by getModelFromHomology

51. PC (1-18:0, 2-16:1) diacylglycerol (1-18:0, 2-16:1) acyltransferase, ER membrane, EC 2.3.1.158
   diglyceride (1-18:0, 2-16:1) + phosphatidylcholine (1-18:0, 2-16:1) ⇌ triglyceride (1-18:0, 2-16:1, 3-16:1) + 1-acylglycerophosphocholine (18:0)  (endoplasmic reticulum membrane)
   Genes: Hanpo2_86309
   Note: Included by getModelFromHomology

52. PE (1-16:0, 2-16:1) diacylglycerol (1-18:0, 2-16:1) acyltransferase, ER membrane, EC 2.3.1.158
   diglyceride (1-18:0, 2-16:1) + phosphatidylethanolamine (1-16:0, 2-16:1) ⇌ triglyceride (1-18:0, 2-16:1, 3-16:1) + 1-acylglycerophosphoethanolamine (16:0)  (endoplasmic reticulum membrane)
   Genes: Hanpo2_86309
   Note: Included by getModelFromHomology

53. PE (1-16:1, 2-16:1) diacylglycerol (1-18:0, 2-16:1) acyltransferase, ER membrane, EC 2.3.1.158
   diglyceride (1-18:0, 2-16:1) + phosphatidylethanolamine (1-16:1, 2-16:1) ⇌ triglyceride (1-18:0, 2-16:1, 3-16:1) + 1-acylglycerophosphoethanolamine (16:1)  (endoplasmic reticulum membrane)
   Genes: Hanpo2_86309
   Note: Included by getModelFromHomology

54. PE (1-18:0, 2-16:1) diacylglycerol (1-18:0, 2-16:1) acyltransferase, ER membrane, EC 2.3.1.158
   diglyceride (1-18:0, 2-16:1) + phosphatidylethanolamine (1-18:0, 2-16:1) ⇌ triglyceride (1-18:0, 2-16:1, 3-16:1) + 1-acylglycerophosphoethanolamine (18:0)  (endoplasmic reticulum membrane)
   Genes: Hanpo2_86309
   Note: Included by getModelFromHomology

55. PE (1-18:1, 2-16:1) diacylglycerol (1-18:0, 2-16:1) acyltransferase, ER membrane, EC 2.3.1.158
   diglyceride (1-18:0, 2-16:1) + phosphatidylethanolamine (1-18:1, 2-16:1) ⇌ triglyceride (1-18:0, 2-16:1, 3-16:1) + 1-acylglycerophosphoethanolamine (18:1)  (endoplasmic reticulum membrane)
   Genes: Hanpo2_86309
   Note: Included by getModelFromHomology

56. PC (1-16:0, 2-16:1) diacylglycerol (1-18:0, 2-16:1) acyltransferase, ER membrane, EC 2.3.1.158
   diglyceride (1-18:0, 2-16:1) + phosphatidylcholine (1-16:0, 2-16:1) ⇌ triglyceride (1-18:0, 2-16:1, 3-16:1) + 1-acylglycerophosphocholine (16:0)  (endoplasmic reticulum membrane)
   Genes: Hanpo2_86309
   Note: Included by getModelFromHomology

57. PC (1-16:1, 2-16:1) diacylglycerol (1-18:0, 2-16:1) acyltransferase, ER membrane, EC 2.3.1.158
   diglyceride (1-18:0, 2-16:1) + phosphatidylcholine (1-16:1, 2-16:1) ⇌ triglyceride (1-18:0, 2-16:1, 3-16:1) + 1-acylglycerophosphocholine (16:1)  (endoplasmic reticulum membrane)
   Genes: Hanpo2_86309
   Note: Included by getModelFromHomology

58. PC (1-18:1, 2-16:1) diacylglycerol (1-18:0, 2-16:1) acyltransferase, ER membrane, EC 2.3.1.158
   diglyceride (1-18:0, 2-16:1) + phosphatidylcholine (1-18:1, 2-16:1) ⇌ triglyceride (1-18:0, 2-16:1, 3-16:1) + 1-acylglycerophosphocholine (18:1)  (endoplasmic reticulum membrane)
   Genes: Hanpo2_86309
   Note: Included by getModelFromHomology

59. PC (1-18:1, 2-18:1) diacylglycerol (1-18:0, 2-16:1) acyltransferase, ER membrane, EC 2.3.1.158
   diglyceride (1-18:0, 2-16:1) + phosphatidylcholine (1-18:1, 2-18:1) ⇌ triglyceride (1-18:0, 2-16:1, 3-18:1) + 1-acylglycerophosphocholine (18:1)  (endoplasmic reticulum membrane)
   Genes: Hanpo2_86309
   Note: Included by getModelFromHomology

60. PE (1-16:0, 2-18:1) diacylglycerol (1-18:0, 2-16:1) acyltransferase, ER membrane, EC 2.3.1.158
   diglyceride (1-18:0, 2-16:1) + phosphatidylethanolamine (1-16:0, 2-18:1) ⇌ triglyceride (1-18:0, 2-16:1, 3-18:1) + 1-acylglycerophosphoethanolamine (16:0)  (endoplasmic reticulum membrane)
   Genes: Hanpo2_86309
   Note: Included by getModelFromHomology

61. PE (1-16:1, 2-18:1) diacylglycerol (1-18:0, 2-16:1) acyltransferase, ER membrane, EC 2.3.1.158
   diglyceride (1-18:0, 2-16:1) + phosphatidylethanolamine (1-16:1, 2-18:1) ⇌ triglyceride (1-18:0, 2-16:1, 3-18:1) + 1-acylglycerophosphoethanolamine (16:1)  (endoplasmic reticulum membrane)
   Genes: Hanpo2_86309
   Note: Included by getModelFromHomology

62. PE (1-18:0, 2-18:1) diacylglycerol (1-18:0, 2-16:1) acyltransferase, ER membrane, EC 2.3.1.158
   diglyceride (1-18:0, 2-16:1) + phosphatidylethanolamine (1-18:0, 2-18:1) ⇌ triglyceride (1-18:0, 2-16:1, 3-18:1) + 1-acylglycerophosphoethanolamine (18:0)  (endoplasmic reticulum membrane)
   Genes: Hanpo2_86309
   Note: Included by getModelFromHomology

63. PE (1-18:1, 2-18:1) diacylglycerol (1-18:0, 2-16:1) acyltransferase, ER membrane, EC 2.3.1.158
   diglyceride (1-18:0, 2-16:1) + phosphatidylethanolamine (1-18:1, 2-18:1) ⇌ triglyceride (1-18:0, 2-16:1, 3-18:1) + 1-acylglycerophosphoethanolamine (18:1)  (endoplasmic reticulum membrane)
   Genes: Hanpo2_86309
   Note: Included by getModelFromHomology

64. PC (1-16:0, 2-18:1) diacylglycerol (1-18:0, 2-16:1) acyltransferase, ER membrane, EC 2.3.1.158
   diglyceride (1-18:0, 2-16:1) + phosphatidylcholine (1-16:0, 2-18:1) ⇌ triglyceride (1-18:0, 2-16:1, 3-18:1) + 1-acylglycerophosphocholine (16:0)  (endoplasmic reticulum membrane)
   Genes: Hanpo2_86309
   Note: Included by getModelFromHomology

65. PC (1-16:1, 2-18:1) diacylglycerol (1-18:0, 2-16:1) acyltransferase, ER membrane, EC 2.3.1.158
   diglyceride (1-18:0, 2-16:1) + phosphatidylcholine (1-16:1, 2-18:1) ⇌ triglyceride (1-18:0, 2-16:1, 3-18:1) + 1-acylglycerophosphocholine (16:1)  (endoplasmic reticulum membrane)
   Genes: Hanpo2_86309
   Note: Included by getModelFromHomology

66. PC (1-18:0, 2-18:1) diacylglycerol (1-18:0, 2-16:1) acyltransferase, ER membrane, EC 2.3.1.158
   diglyceride (1-18:0, 2-16:1) + phosphatidylcholine (1-18:0, 2-18:1) ⇌ triglyceride (1-18:0, 2-16:1, 3-18:1) + 1-acylglycerophosphocholine (18:0)  (endoplasmic reticulum membrane)
   Genes: Hanpo2_86309
   Note: Included by getModelFromHomology

67. PC (1-18:0, 2-16:1) diacylglycerol (1-18:1, 2-16:1) acyltransferase, ER membrane, EC 2.3.1.158
   diglyceride (1-18:1, 2-16:1) + phosphatidylcholine (1-18:0, 2-16:1) ⇌ triglyceride (1-18:1, 2-16:1, 3-16:1) + 1-acylglycerophosphocholine (18:0)  (endoplasmic reticulum membrane)
   Genes: Hanpo2_86309
   Note: Included by getModelFromHomology

68. PE (1-16:0, 2-16:1) diacylglycerol (1-18:1, 2-16:1) acyltransferase, ER membrane, EC 2.3.1.158
   diglyceride (1-18:1, 2-16:1) + phosphatidylethanolamine (1-16:0, 2-16:1) ⇌ triglyceride (1-18:1, 2-16:1, 3-16:1) + 1-acylglycerophosphoethanolamine (16:0)  (endoplasmic reticulum membrane)
   Genes: Hanpo2_86309
   Note: Included by getModelFromHomology

69. PE (1-16:1, 2-16:1) diacylglycerol (1-18:1, 2-16:1) acyltransferase, ER membrane, EC 2.3.1.158
   diglyceride (1-18:1, 2-16:1) + phosphatidylethanolamine (1-16:1, 2-16:1) ⇌ triglyceride (1-18:1, 2-16:1, 3-16:1) + 1-acylglycerophosphoethanolamine (16:1)  (endoplasmic reticulum membrane)
   Genes: Hanpo2_86309
   Note: Included by getModelFromHomology

70. PE (1-18:0, 2-16:1) diacylglycerol (1-18:1, 2-16:1) acyltransferase, ER membrane, EC 2.3.1.158
   diglyceride (1-18:1, 2-16:1) + phosphatidylethanolamine (1-18:0, 2-16:1) ⇌ triglyceride (1-18:1, 2-16:1, 3-16:1) + 1-acylglycerophosphoethanolamine (18:0)  (endoplasmic reticulum membrane)
   Genes: Hanpo2_86309
   Note: Included by getModelFromHomology

71. PE (1-18:1, 2-16:1) diacylglycerol (1-18:1, 2-16:1) acyltransferase, ER membrane, EC 2.3.1.158
   diglyceride (1-18:1, 2-16:1) + phosphatidylethanolamine (1-18:1, 2-16:1) ⇌ triglyceride (1-18:1, 2-16:1, 3-16:1) + 1-acylglycerophosphoethanolamine (18:1)  (endoplasmic reticulum membrane)
   Genes: Hanpo2_86309
   Note: Included by getModelFromHomology

72. PC (1-16:0, 2-16:1) diacylglycerol (1-18:1, 2-16:1) acyltransferase, ER membrane, EC 2.3.1.158
   diglyceride (1-18:1, 2-16:1) + phosphatidylcholine (1-16:0, 2-16:1) ⇌ triglyceride (1-18:1, 2-16:1, 3-16:1) + 1-acylglycerophosphocholine (16:0)  (endoplasmic reticulum membrane)
   Genes: Hanpo2_86309
   Note: Included by getModelFromHomology

73. PC (1-16:1, 2-16:1) diacylglycerol (1-18:1, 2-16:1) acyltransferase, ER membrane, EC 2.3.1.158
   diglyceride (1-18:1, 2-16:1) + phosphatidylcholine (1-16:1, 2-16:1) ⇌ triglyceride (1-18:1, 2-16:1, 3-16:1) + 1-acylglycerophosphocholine (16:1)  (endoplasmic reticulum membrane)
   Genes: Hanpo2_86309
   Note: Included by getModelFromHomology

74. PC (1-18:1, 2-16:1) diacylglycerol (1-18:1, 2-16:1) acyltransferase, ER membrane, EC 2.3.1.158
   diglyceride (1-18:1, 2-16:1) + phosphatidylcholine (1-18:1, 2-16:1) ⇌ triglyceride (1-18:1, 2-16:1, 3-16:1) + 1-acylglycerophosphocholine (18:1)  (endoplasmic reticulum membrane)
   Genes: Hanpo2_86309
   Note: Included by getModelFromHomology

75. PC (1-18:1, 2-18:1) diacylglycerol (1-18:1, 2-16:1) acyltransferase, ER membrane, EC 2.3.1.158
   diglyceride (1-18:1, 2-16:1) + phosphatidylcholine (1-18:1, 2-18:1) ⇌ triglyceride (1-18:1, 2-16:1, 3-18:1) + 1-acylglycerophosphocholine (18:1)  (endoplasmic reticulum membrane)
   Genes: Hanpo2_86309
   Note: Included by getModelFromHomology

76. PE (1-16:0, 2-18:1) diacylglycerol (1-18:1, 2-16:1) acyltransferase, ER membrane, EC 2.3.1.158
   diglyceride (1-18:1, 2-16:1) + phosphatidylethanolamine (1-16:0, 2-18:1) ⇌ triglyceride (1-18:1, 2-16:1, 3-18:1) + 1-acylglycerophosphoethanolamine (16:0)  (endoplasmic reticulum membrane)
   Genes: Hanpo2_86309
   Note: Included by getModelFromHomology

77. PE (1-16:1, 2-18:1) diacylglycerol (1-18:1, 2-16:1) acyltransferase, ER membrane, EC 2.3.1.158
   diglyceride (1-18:1, 2-16:1) + phosphatidylethanolamine (1-16:1, 2-18:1) ⇌ triglyceride (1-18:1, 2-16:1, 3-18:1) + 1-acylglycerophosphoethanolamine (16:1)  (endoplasmic reticulum membrane)
   Genes: Hanpo2_86309
   Note: Included by getModelFromHomology

78. PE (1-18:0, 2-18:1) diacylglycerol (1-18:1, 2-16:1) acyltransferase, ER membrane, EC 2.3.1.158
   diglyceride (1-18:1, 2-16:1) + phosphatidylethanolamine (1-18:0, 2-18:1) ⇌ triglyceride (1-18:1, 2-16:1, 3-18:1) + 1-acylglycerophosphoethanolamine (18:0)  (endoplasmic reticulum membrane)
   Genes: Hanpo2_86309
   Note: Included by getModelFromHomology

79. PE (1-18:1, 2-18:1) diacylglycerol (1-18:1, 2-16:1) acyltransferase, ER membrane, EC 2.3.1.158
   diglyceride (1-18:1, 2-16:1) + phosphatidylethanolamine (1-18:1, 2-18:1) ⇌ triglyceride (1-18:1, 2-16:1, 3-18:1) + 1-acylglycerophosphoethanolamine (18:1)  (endoplasmic reticulum membrane)
   Genes: Hanpo2_86309
   Note: Included by getModelFromHomology

80. PC (1-16:0, 2-18:1) diacylglycerol (1-18:1, 2-16:1) acyltransferase, ER membrane, EC 2.3.1.158
   diglyceride (1-18:1, 2-16:1) + phosphatidylcholine (1-16:0, 2-18:1) ⇌ triglyceride (1-18:1, 2-16:1, 3-18:1) + 1-acylglycerophosphocholine (16:0)  (endoplasmic reticulum membrane)
   Genes: Hanpo2_86309
   Note: Included by getModelFromHomology

81. PC (1-16:1, 2-18:1) diacylglycerol (1-18:1, 2-16:1) acyltransferase, ER membrane, EC 2.3.1.158
   diglyceride (1-18:1, 2-16:1) + phosphatidylcholine (1-16:1, 2-18:1) ⇌ triglyceride (1-18:1, 2-16:1, 3-18:1) + 1-acylglycerophosphocholine (16:1)  (endoplasmic reticulum membrane)
   Genes: Hanpo2_86309
   Note: Included by getModelFromHomology

82. PC (1-18:0, 2-18:1) diacylglycerol (1-18:1, 2-16:1) acyltransferase, ER membrane, EC 2.3.1.158
   diglyceride (1-18:1, 2-16:1) + phosphatidylcholine (1-18:0, 2-18:1) ⇌ triglyceride (1-18:1, 2-16:1, 3-18:1) + 1-acylglycerophosphocholine (18:0)  (endoplasmic reticulum membrane)
   Genes: Hanpo2_86309
   Note: Included by getModelFromHomology

83. PC (1-18:0, 2-16:1) diacylglycerol (1-16:0, 2-18:1) acyltransferase, ER membrane, EC 2.3.1.158
   diglyceride (1-16:0, 2-18:1) + phosphatidylcholine (1-18:0, 2-16:1) ⇌ triglyceride (1-16:0, 2-18:1, 3-16:1) + 1-acylglycerophosphocholine (18:0)  (endoplasmic reticulum membrane)
   Genes: Hanpo2_86309
   Note: Included by getModelFromHomology

84. PE (1-16:0, 2-16:1) diacylglycerol (1-16:0, 2-18:1) acyltransferase, ER membrane, EC 2.3.1.158
   diglyceride (1-16:0, 2-18:1) + phosphatidylethanolamine (1-16:0, 2-16:1) ⇌ triglyceride (1-16:0, 2-18:1, 3-16:1) + 1-acylglycerophosphoethanolamine (16:0)  (endoplasmic reticulum membrane)
   Genes: Hanpo2_86309
   Note: Included by getModelFromHomology

85. PE (1-16:1, 2-16:1) diacylglycerol (1-16:0, 2-18:1) acyltransferase, ER membrane, EC 2.3.1.158
   diglyceride (1-16:0, 2-18:1) + phosphatidylethanolamine (1-16:1, 2-16:1) ⇌ triglyceride (1-16:0, 2-18:1, 3-16:1) + 1-acylglycerophosphoethanolamine (16:1)  (endoplasmic reticulum membrane)
   Genes: Hanpo2_86309
   Note: Included by getModelFromHomology

86. PE (1-18:0, 2-16:1) diacylglycerol (1-16:0, 2-18:1) acyltransferase, ER membrane, EC 2.3.1.158
   diglyceride (1-16:0, 2-18:1) + phosphatidylethanolamine (1-18:0, 2-16:1) ⇌ triglyceride (1-16:0, 2-18:1, 3-16:1) + 1-acylglycerophosphoethanolamine (18:0)  (endoplasmic reticulum membrane)
   Genes: Hanpo2_86309
   Note: Included by getModelFromHomology

87. PE (1-18:1, 2-16:1) diacylglycerol (1-16:0, 2-18:1) acyltransferase, ER membrane, EC 2.3.1.158
   diglyceride (1-16:0, 2-18:1) + phosphatidylethanolamine (1-18:1, 2-16:1) ⇌ triglyceride (1-16:0, 2-18:1, 3-16:1) + 1-acylglycerophosphoethanolamine (18:1)  (endoplasmic reticulum membrane)
   Genes: Hanpo2_86309
   Note: Included by getModelFromHomology

88. PC (1-16:0, 2-16:1) diacylglycerol (1-16:0, 2-18:1) acyltransferase, ER membrane, EC 2.3.1.158
   diglyceride (1-16:0, 2-18:1) + phosphatidylcholine (1-16:0, 2-16:1) ⇌ triglyceride (1-16:0, 2-18:1, 3-16:1) + 1-acylglycerophosphocholine (16:0)  (endoplasmic reticulum membrane)
   Genes: Hanpo2_86309
   Note: Included by getModelFromHomology

89. PC (1-16:1, 2-16:1) diacylglycerol (1-16:0, 2-18:1) acyltransferase, ER membrane, EC 2.3.1.158
   diglyceride (1-16:0, 2-18:1) + phosphatidylcholine (1-16:1, 2-16:1) ⇌ triglyceride (1-16:0, 2-18:1, 3-16:1) + 1-acylglycerophosphocholine (16:1)  (endoplasmic reticulum membrane)
   Genes: Hanpo2_86309
   Note: Included by getModelFromHomology

90. PC (1-18:1, 2-16:1) diacylglycerol (1-16:0, 2-18:1) acyltransferase, ER membrane, EC 2.3.1.158
   diglyceride (1-16:0, 2-18:1) + phosphatidylcholine (1-18:1, 2-16:1) ⇌ triglyceride (1-16:0, 2-18:1, 3-16:1) + 1-acylglycerophosphocholine (18:1)  (endoplasmic reticulum membrane)
   Genes: Hanpo2_86309
   Note: Included by getModelFromHomology

91. PC (1-18:1, 2-18:1) diacylglycerol (1-16:0, 2-18:1) acyltransferase, ER membrane, EC 2.3.1.158
   diglyceride (1-16:0, 2-18:1) + phosphatidylcholine (1-18:1, 2-18:1) ⇌ triglyceride (1-16:0, 2-18:1, 3-18:1) + 1-acylglycerophosphocholine (18:1)  (endoplasmic reticulum membrane)
   Genes: Hanpo2_86309
   Note: Included by getModelFromHomology

92. PE (1-16:0, 2-18:1) diacylglycerol (1-16:0, 2-18:1) acyltransferase, ER membrane, EC 2.3.1.158
   diglyceride (1-16:0, 2-18:1) + phosphatidylethanolamine (1-16:0, 2-18:1) ⇌ triglyceride (1-16:0, 2-18:1, 3-18:1) + 1-acylglycerophosphoethanolamine (16:0)  (endoplasmic reticulum membrane)
   Genes: Hanpo2_86309
   Note: Included by getModelFromHomology

93. PE (1-16:1, 2-18:1) diacylglycerol (1-16:0, 2-18:1) acyltransferase, ER membrane, EC 2.3.1.158
   diglyceride (1-16:0, 2-18:1) + phosphatidylethanolamine (1-16:1, 2-18:1) ⇌ triglyceride (1-16:0, 2-18:1, 3-18:1) + 1-acylglycerophosphoethanolamine (16:1)  (endoplasmic reticulum membrane)
   Genes: Hanpo2_86309
   Note: Included by getModelFromHomology

94. PE (1-18:0, 2-18:1) diacylglycerol (1-16:0, 2-18:1) acyltransferase, ER membrane, EC 2.3.1.158
   diglyceride (1-16:0, 2-18:1) + phosphatidylethanolamine (1-18:0, 2-18:1) ⇌ triglyceride (1-16:0, 2-18:1, 3-18:1) + 1-acylglycerophosphoethanolamine (18:0)  (endoplasmic reticulum membrane)
   Genes: Hanpo2_86309
   Note: Included by getModelFromHomology

95. PE (1-18:1, 2-18:1) diacylglycerol (1-16:0, 2-18:1) acyltransferase, ER membrane, EC 2.3.1.158
   diglyceride (1-16:0, 2-18:1) + phosphatidylethanolamine (1-18:1, 2-18:1) ⇌ triglyceride (1-16:0, 2-18:1, 3-18:1) + 1-acylglycerophosphoethanolamine (18:1)  (endoplasmic reticulum membrane)
   Genes: Hanpo2_86309
   Note: Included by getModelFromHomology

96. PC (1-16:0, 2-18:1) diacylglycerol (1-16:0, 2-18:1) acyltransferase, ER membrane, EC 2.3.1.158
   diglyceride (1-16:0, 2-18:1) + phosphatidylcholine (1-16:0, 2-18:1) ⇌ triglyceride (1-16:0, 2-18:1, 3-18:1) + 1-acylglycerophosphocholine (16:0)  (endoplasmic reticulum membrane)
   Genes: Hanpo2_86309
   Note: Included by getModelFromHomology

97. PC (1-16:1, 2-18:1) diacylglycerol (1-16:0, 2-18:1) acyltransferase, ER membrane, EC 2.3.1.158
   diglyceride (1-16:0, 2-18:1) + phosphatidylcholine (1-16:1, 2-18:1) ⇌ triglyceride (1-16:0, 2-18:1, 3-18:1) + 1-acylglycerophosphocholine (16:1)  (endoplasmic reticulum membrane)
   Genes: Hanpo2_86309
   Note: Included by getModelFromHomology

98. PC (1-18:0, 2-18:1) diacylglycerol (1-16:0, 2-18:1) acyltransferase, ER membrane, EC 2.3.1.158
   diglyceride (1-16:0, 2-18:1) + phosphatidylcholine (1-18:0, 2-18:1) ⇌ triglyceride (1-16:0, 2-18:1, 3-18:1) + 1-acylglycerophosphocholine (18:0)  (endoplasmic reticulum membrane)
   Genes: Hanpo2_86309
   Note: Included by getModelFromHomology

99. PC (1-18:0, 2-16:1) diacylglycerol (1-16:1, 2-18:1) acyltransferase, ER membrane, EC 2.3.1.158
   diglyceride (1-16:1, 2-18:1) + phosphatidylcholine (1-18:0, 2-16:1) ⇌ triglyceride (1-16:1, 2-18:1, 3-16:1) + 1-acylglycerophosphocholine (18:0)  (endoplasmic reticulum membrane)
   Genes: Hanpo2_86309
   Note: Included by getModelFromHomology

100. PE (1-16:0, 2-16:1) diacylglycerol (1-16:1, 2-18:1) acyltransferase, ER membrane, EC 2.3.1.158
   diglyceride (1-16:1, 2-18:1) + phosphatidylethanolamine (1-16:0, 2-16:1) ⇌ triglyceride (1-16:1, 2-18:1, 3-16:1) + 1-acylglycerophosphoethanolamine (16:0)  (endoplasmic reticulum membrane)
   Genes: Hanpo2_86309
   Note: Included by getModelFromHomology